# Quorum sensing - Neisseria dentiae
KEGG pathway ndn02024
Organism: Neisseria dentiae (Prokaryotes > Bacteria > Betaproteobacteria > Neisseria)
The steps and any description are KEGG's general ones. This genome's genes are matched to them by orthology.
Class: Cellular Processes > Cellular community - prokaryotes

[Interactions and regulation (reference wiring, genes placed by orthology)]
* luxS is linked to R-THMF (relation type not given).

[Genes]
* luxS (H3L92_09610): S-ribosylhomocysteine lyase [K07173; EC 4.4.1.21]
* hfq (H3L92_04990): RNA chaperone Hfq [K03666]
* H3L92_02285: anthranilate synthase component I [K01657; EC 4.1.3.27]
* H3L92_02545: aminodeoxychorismate/anthranilate synthase component II [K01658; EC 4.1.3.27]
* aroG (H3L92_00545): 3-deoxy-7-phosphoheptulonate synthase AroG [K01626; EC 2.5.1.54]
* H3L92_09345: sensor histidine kinase N-terminal domain-containing protein [K07645; EC 2.7.13.3]
* H3L92_01050: crotonase/enoyl-CoA hydratase family protein [K13816]
* H3L92_06930: AMP-binding protein [K01897; EC 6.2.1.3]
* H3L92_05775: transcriptional repressor [K09823]
* ribA (H3L92_06805): GTP cyclohydrolase II [K01497; EC 3.5.4.25]
* ribD (H3L92_00315): bifunctional diaminohydroxyphosphoribosylaminopyrimidine deaminase/5-amino-6-(5-phosphoribosylamino)uracil reductase RibD [K11752; EC 3.5.4.26, 1.1.1.193]
* H3L92_04100: DMT family transporter [K09936]
* H3L92_01360: efflux transporter outer membrane subunit [K18139]
* H3L92_12915: efflux transporter outer membrane subunit [K18139]
* H3L92_09250: oligopeptide ABC transporter substrate-binding protein OppA [K15580]
* oppB (H3L92_10355): oligopeptide ABC transporter permease OppB [K15581]
* oppC (H3L92_10360): oligopeptide ABC transporter permease OppC [K15582]
* oppD (H3L92_10365): oligopeptide ABC transporter ATP-binding protein OppD [K15583]
* oppF (H3L92_10370): murein tripeptide/oligopeptide ABC transporter ATP binding protein OppF [K10823]
* yidC (H3L92_12985): membrane protein insertase YidC [K03217]
* secE (H3L92_10755): preprotein translocase subunit SecE [K03073]
* secG (H3L92_12850): preprotein translocase subunit SecG [K03075]
* secY (H3L92_12720): preprotein translocase subunit SecY [K03076]
* yajC (H3L92_04070): preprotein translocase subunit YajC [K03210]
* secA (H3L92_08615): preprotein translocase subunit SecA [K03070; EC 7.4.2.8]
* ftsY (H3L92_11015): signal recognition particle-docking protein FtsY [K03110]
* secB (H3L92_12560): protein-export chaperone SecB [K03071]
* ffh (H3L92_00475): signal recognition particle protein [K03106; EC 3.6.5.4]
